A KEGG organism pathway
Organism: Methyloversatilis sp. RAC08 (Prokaryotes > Bacteria > Betaproteobacteria > Methyloversatilis)
Genes are placed on KEGG's reference pathway by orthology. The organism may not use every step.

Reaction sequence 1 (genes listed for only part of it)
1. Acetyl-CoA + Oxaloacetate <=> Citrate. Citrate + CoA <=> Acetyl-CoA + H2O + Oxaloacetate (R00351, EC 2.3.3.1). Catalysed by citrate synthase: gltA (BSY238_304).
2. Citrate <=> cis-Aconitate. Citrate <=> cis-Aconitate + H2O (R01325, EC 4.2.1.3). Catalysed by aconitate hydratase 2 / 2-methylisocitrate dehydratase: acnB (BSY238_679).
3. cis-Aconitate <=> Isocitrate. Isocitrate <=> cis-Aconitate + H2O (R01900, EC 4.2.1.3). Catalysed by aconitate hydratase 2 / 2-methylisocitrate dehydratase: acnB.
4. Isocitrate => Glyoxylate. Isocitrate <=> Succinate + Glyoxylate (R00479, EC 4.1.3.1). Catalysed by isocitrate/methylisocitrate lyase: aceA (BSY238_516).
5. Acetyl-CoA + Glyoxylate => (S)-Malate. (S)-Malate + CoA <=> Acetyl-CoA + H2O + Glyoxylate (R00472, EC 2.3.3.9). Catalysed by malate synthase: aceB (BSY238_518). Alternatively: L-Malyl-CoA <=> Acetyl-CoA + Glyoxylate (R00473, EC 4.1.3.24). Catalysed by malyl-CoA/(S)-citramalyl-CoA lyase: BSY238_253. Then: L-Malyl-CoA + H2O <=> (S)-Malate + CoA (R10612). No gene is listed for this reaction.
6. (S)-Malate <=> Oxaloacetate. (S)-Malate + NAD+ <=> Oxaloacetate + NADH + H+ (R00342, EC 1.1.1.37). Catalysed by malate dehydrogenase: BSY238_311.

Reaction sequence 2 (genes listed for only part of it)
1. D-Ribulose 1,5-bisphosphate => 2-Phosphoglycolate + 3-Phospho-D-glycerate. D-Ribulose 1,5-bisphosphate + Oxygen <=> 3-Phospho-D-glycerate + 2-Phosphoglycolate (R03140, EC 4.1.1.39). Catalysed by ribulose-bisphosphate carboxylase large chain: cbbL1 (BSY238_1872); ribulose-bisphosphate carboxylase small chain: cbxSC (BSY238_1873).
2. 2-Phosphoglycolate => Glycolate. 2-Phosphoglycolate + H2O <=> Glycolate + Orthophosphate (R01334, EC 3.1.3.18). Catalysed by phosphoglycolate phosphatase: gph (BSY238_1875), gph (BSY238_2666), BSY238_3409.
3. Glycolate + Oxygen <=> Glyoxylate + Hydrogen peroxide (R00475, EC 1.1.3.15). Catalysed by glycolate dehydrogenase FAD-linked subunit: BSY238_2868; glycolate dehydrogenase FAD-binding subunit: BSY238_2869; glycolate dehydrogenase iron-sulfur subunit: BSY238_2870.
4. Hydrogen peroxide => Oxygen. 2 Hydrogen peroxide <=> Oxygen + 2 H2O (R00009, EC 1.11.1.6). Catalysed by catalase: BSY238_1152, BSY238_965.
5. From the product of step 3: Glyoxylate + L-Glutamate => 2-Oxoglutarate + Glycine. Glycine + 2-Oxoglutarate <=> Glyoxylate + L-Glutamate (R00372, EC 2.6.1.44). Catalysed by alanine-glyoxylate transaminase / serine-glyoxylate transaminase / serine-pyruvate transaminase: BSY238_258.
  Alternative to step 5: Glyoxylate => Glycine. L-Alanine + Glyoxylate <=> Pyruvate + Glycine (R00369, EC 2.6.1.44). Catalysed by alanine-glyoxylate transaminase / serine-glyoxylate transaminase / serine-pyruvate transaminase: BSY238_258.
6. Glycine => L-Serine. 5,10-Methylenetetrahydrofolate + Glycine + H2O <=> Tetrahydrofolate + L-Serine (R00945, EC 2.1.2.1). Catalysed by glycine hydroxymethyltransferase: BSY238_257.
7. L-Serine + Glyoxylate <=> Hydroxypyruvate + Glycine (R00588, EC 2.6.1.45). Catalysed by alanine-glyoxylate transaminase / serine-glyoxylate transaminase / serine-pyruvate transaminase: BSY238_258.
8. Hydroxypyruvate => D-Glycerate. D-Glycerate + NAD+ <=> Hydroxypyruvate + NADH + H+ (R01388, EC 1.1.1.29). Catalysed by glycerate dehydrogenase: hprA (BSY238_259).
9. D-Glycerate => 3-Phospho-D-glycerate. Reaction R01514. No gene is listed for this step.
10. From the product of step 7: Glycine => Ammonia. Glycine + Tetrahydrofolate + NAD+ <=> 5,10-Methylenetetrahydrofolate + Ammonia + CO2 + NADH + H+ (R01221, EC 1.4.1.27). Catalysed by glycine cleavage system P protein (glycine dehydrogenase): gcvP (BSY238_2178); dihydrolipoyl dehydrogenase: BSY238_2342, lpdA (BSY238_2496), lpdA (BSY238_301); glycine cleavage system T protein (aminomethyltransferase): gcvT (BSY238_2177); glycine cleavage system H protein: gcvH (BSY238_3579).

Reaction sequence 3 (genes listed for only part of it)
1. Propanoyl-CoA => (S)-Methylmalonyl-CoA. ATP + Propanoyl-CoA + HCO3- <=> ADP + Orthophosphate + (S)-Methylmalonyl-CoA (R01859, EC 6.4.1.3). Catalysed by propionyl-CoA carboxylase alpha subunit: BSY238_1980; propionyl-CoA carboxylase beta subunit: BSY238_1978.
2. (S)-Methylmalonyl-CoA => (R)-Methylmalonyl-CoA. Reaction R02765. No gene is listed for this step.
3. (R)-Methylmalonyl-CoA <=> Succinyl-CoA (R00833, EC 5.4.99.2). Catalysed by methylmalonyl-CoA mutase: BSY238_1976.

Further reactions
  Acetyl-CoA => Acetoacetyl-CoA. 2 Acetyl-CoA <=> CoA + Acetoacetyl-CoA (R00238, EC 2.3.1.9). Catalysed by acetyl-CoA C-acetyltransferase: BSY238_2420, BSY238_2970, BSY238_3052, BSY238_448.
  Acetoacetyl-CoA => (R)-3-Hydroxybutanoyl-CoA. (R)-3-Hydroxybutanoyl-CoA + NADP+ <=> Acetoacetyl-CoA + NADPH + H+ (R01977, EC 1.1.1.36). Catalysed by acetoacetyl-CoA reductase: phbB-1 (BSY238_60), phbB (BSY238_61).
  L-erythro-3-Methylmalyl-CoA => Propanoyl-CoA + Glyoxylate. Propanoyl-CoA + Glyoxylate <=> L-erythro-3-Methylmalyl-CoA (R00934, EC 4.1.3.24). Catalysed by malyl-CoA/(S)-citramalyl-CoA lyase: BSY238_253.
  Formate <=> CO2. Formate + NAD+ <=> H+ + CO2 + NADH (R00519, EC 1.17.1.9). Catalysed by formate dehydrogenase major subunit: BSY238_3484, BSY238_788; formate dehydrogenase iron-sulfur subunit: BSY238_787; formate dehydrogenase subunit gamma: BSY238_785; formate dehydrogenase beta subunit: BSY238_3483.
  (S)-Malate => L-Malyl-CoA. ATP + (S)-Malate + CoA <=> ADP + Orthophosphate + L-Malyl-CoA (R01256, EC 6.2.1.9). Catalysed by malate-CoA ligase subunit alpha: sucD (BSY238_255); malate-CoA ligase subunit beta: sucC (BSY238_256).
  Glycolate => Glyoxylate. Glycolate + Acceptor <=> Glyoxylate + Reduced acceptor (R00476, EC 1.1.99.14). Catalysed by glycolate dehydrogenase FAD-linked subunit: BSY238_2868; glycolate dehydrogenase FAD-binding subunit: BSY238_2869; glycolate dehydrogenase iron-sulfur subunit: BSY238_2870.
  Glycolate <=> Glyoxylate. Glycolate + NAD+ <=> Glyoxylate + NADH + H+ (R00717, EC 1.1.1.29). Catalysed by glycerate dehydrogenase: hprA.
  L-Glutamate => L-Glutamine. ATP + L-Glutamate + Ammonia <=> ADP + Orthophosphate + L-Glutamine (R00253, EC 6.3.1.2). Catalysed by glutamine synthetase: glnA (BSY238_1001), glnT (BSY238_1560).
  Hydroxypyruvate <=> 2-Hydroxy-3-oxopropanoate (R01394, EC 5.3.1.22). Catalysed by hydroxypyruvate isomerase: hyi (BSY238_3529).
  D-Glycerate <=> 2-Hydroxy-3-oxopropanoate. D-Glycerate + NAD+ <=> 2-Hydroxy-3-oxopropanoate + NADH + H+ (R01745, EC 1.1.1.60). Catalysed by 2-hydroxy-3-oxopropionate reductase: BSY238_3511, BSY238_3512.
  D-Glycerate <=> 2-Hydroxy-3-oxopropanoate. D-Glycerate + NADP+ <=> 2-Hydroxy-3-oxopropanoate + NADPH + H+ (R01747, EC 1.1.1.60). Catalysed by 2-hydroxy-3-oxopropionate reductase: BSY238_3511, BSY238_3512.
  D-Glycerate => 2-Phospho-D-glycerate. D-Glycerate + ATP <=> 2-Phospho-D-glycerate + ADP (R08572, EC 2.7.1.165). Catalysed by glycerate 2-kinase: BSY238_2867.
  Acetate => Acetyl-CoA. ATP + Acetate + CoA <=> AMP + Diphosphate + Acetyl-CoA (R00235, EC 6.2.1.1). Catalysed by acetyl-CoA synthetase: acs (BSY238_112), BSY238_3051.
  N-Formylderivatives => Formate. Formamide + H2O <=> Formate + Ammonia (R00524, EC 3.5.1.49). Catalysed by formamidase: BSY238_697.

The pathway described above: Glyoxylate and dicarboxylate metabolism - Methyloversatilis sp. RAC08
KEGG pathway metr00630
Class: Metabolism > Carbohydrate metabolism

Modules complete in this genome
  Glyoxylate cycle (M00012)
  Glycine cleavage system (M00621)
